EMBL GEMs Granulibacter bethesdensis CGDNIH1, a genome-scale metabolic model of Granulibacter bethesdensis CGDNIH1: subsystems with one or two reactions
The model file names no subsystems; reactions are grouped by the subsystem or pathway that their identifiers have in BiGG, VMH, KEGG or MetaCyc, so a group may be only a fragment of its pathway.

- CoA + 3-Oxoadipyl-CoA → Acetyl-CoA + Succinyl-CoA in the cytosol. 3-oxoadipyl-CoA thiolase (EC 2.3.1.174), encoded by WP_011631155.1.
Subsystem: Benzoate degradation

- 4-Aminobutanal + H2O + NADP+ → 4-Aminobutanoate + 2 H+ + NADPH in the cytosol. 4-Aminobutyraldehyde:NAD+ oxidoreductase (EC 1.2.1.3), encoded by adh [WP_025286504_1].
Subsystem: Urea cycle and metabolism of amino groups

- 5-Carboxymethyl-2-hydroxymuconate → 5-Carboxy-2-oxohept-3-enedioate in the cytosol. 5 carboxymethyl 2 hydroxymuconate delta isomerase (EC 5.3.3.10), no gene assigned.
- 2-Hydroxyhepta-2-4-dienedioate ⇌ 2-Oxohept-3-ene-1,7-dioate in the cytosol. 2-hydroxyhepta-2,4-diene-1,7-dioate isomerase, encoded by WP_011631000.1 or GbCGDNIH7_RS03470 [WP_011631381_1].
Subsystem: Tyrosine metabolism

- N-Acetyl-D-glucosamine 6-phosphate ⇌ N-Acetyl-D-glucosamine 1-phosphate in the cytosol. Phosphoacetylglucosamine mutase (EC 5.4.2.3), no gene assigned.
Subsystem: Aminosugars metabolism

- Crotonoyl-CoA + H+ + NADH → Butanoyl-CoA + NAD+ in the cytosol. Acyl-CoA dehydrogenase (butanoyl-CoA) (EC 1.3.99.2), encoded by WP_011631351.1.
- ATP + CoA + Tetradecanoate (n-C14:0) → AMP + Diphosphate + Tetradecanoyl-CoA (n-C14:0CoA) in the cytosol. Fatty acid  CoA ligase  tetradecanoate, encoded by WP_011630950.1 or WP_011631497.1.
Subsystem: Fatty Acid Degradation

- Acetyl phosphate + H2O → Acetate + H+ + Phosphate in the cytosol. Acylphosphatase (2) (EC 3.6.1.7), encoded by WP_011631292.1.
Subsystem: Pyruvate Met

- AMP + Inorganic triphosphate ⇌ ADP + Diphosphate in the cytosol. Adenylate kinase (Inorganic triphosphate) (EC 2.7.4.3), encoded by WP_011631282.1.
- ATP + Ammonium + UTP → ADP + CTP + 2 H+ + Phosphate in the cytosol. CTP synthase  NH3 (EC 6.3.4.2), encoded by WP_011631535.1.
Subsystem: Nucleotide Metabolism

- DAMP + DATP ⇌ 2 DADP in the cytosol. Adenylate kinase (d form), encoded by WP_011631282.1.
- ATP + H+ + Sulfate → Adenosine 5'-phosphosulfate + Diphosphate in the cytosol. Sulfate adenylyltransferase (EC 2.7.7.4), encoded by WP_011632547.1 and WP_011632860.1.
Subsystem: Nucleotides

- Acetamide [extracellular space] ⇌ Acetamide [cytosol]. Acetamide transport, extracellular, no gene assigned.
Subsystem: Transport of unknown mechanism

- 5-amino-1-(5-phospho-D-ribosyl)imidazole + H2O → 4-Amino-5-hydroxymethyl-2-methylpyrimidine + Glycolaldehyde + 0.5 O2 + Phosphate in the cytosol. 4 amino 5 hydroxymethyl 2 methylpyrimidine synthetase, encoded by WP_011630816.1.
Subsystem: Coenzymes and prosthetic groups

- 5-amino-1-(5-phospho-D-ribosyl)imidazole + ATP + CO2 + H2O → 5-amino-1-(5-phospho-D-ribosyl)imidazole-4-carboxylate + ADP + 2 H+ + Phosphate in the cytosol. Phosphoribosylaminoimidazole carboxylase  ATP dependent, encoded by WP_011632071.1 and WP_011632072.1.
Subsystem: Purine metabolism (De novo)

- 5-amino-1-(5-phospho-D-ribosyl)imidazole + CO2 ⇌ 5-amino-1-(5-phospho-D-ribosyl)imidazole-4-carboxylate + H+ in the cytosol. Phosphoribosylaminoimidazole carboxylase (EC 4.1.1.21), encoded by WP_011632071.1 and WP_011632072.1.
Subsystem: IMP Biosynthesis

- NAD+ + Dihydrolipoamide → H+ + NADH + Lipoamide in the cytosol. Pyruvate dehydrogenase (dihydrolipoamide dehydrogenase) reversible (EC 1.8.1.4), encoded by WP_011632766.1.
- 2-Oxoglutarate + H+ + Lipoamide ⇌ CO2 + S Succinyldihydrolipoamide in the cytosol. Oxoglutarate dehydrogenase (lipoamide) (EC 1.2.4.2), encoded by WP_011632768.1.
Subsystem: TCA cycle

- 2-Oxoglutarate + D-Alanine ⇌ D-Glutamate + Pyruvate in the cytosol. D-alanine transaminase (EC 2.6.1.21), encoded by WP_011631828.1.
Subsystem: Stickland Reaction

- Formaldehyde + H2O + NAD+ → Formate + 2 H+ + NADH in the cytosol. Aldehyde dehydrogenase  formaldehyde  NAD (EC 1.2.1.46), encoded by WP_011633046.1.
Subsystem: Redox Metabolism

- Betaine aldehyde + H2O + NAD+ → Glycine betaine + 2 H+ + NADH in the cytosol. Betaine-aldehyde dehydrogenase (EC 1.2.1.8), encoded by WP_011632310.1.
Subsystem: Glycine, serine and threonine metabolism

- Betaine aldehyde + H2O + NADP+ → Glycine betaine + 2 H+ + NADPH in the cytosol. Betaine-aldehyde dehydrogenase (EC 1.2.1.8), encoded by WP_011632310.1.
Subsystem: Alternate Carbon and Nitrogen source, Amines and Polyamines Metabolism

- CoA + 4 H+ + O-Succinylbenzoyl-CoA ⇌ Succinyl-CoA + Benzoyl-CoA in the cytosol. Benzoylsuccinyl-CoA thiolase, no gene assigned.
- 4 H+ + Succinyl-CoA + Benzoate ⇌ Succinate + Benzoyl-CoA in the cytosol. Succinyl:benzoate CoA transferase, no gene assigned.
Subsystem: Aromatic Compound degradation

- Phosphate + Cellobiose ⇌ D-Glucose 1-phosphate + D-Glucose in the cytosol. Cellobiose phosphorylase (EC 2.4.1.20), no gene assigned.
Subsystem: Cellulose Metabolism

- ATP + Deoxyadenosine → ADP + DAMP + H+ in the cytosol. Deoxyadenosine kinase (EC 2.7.1.76), no gene assigned.
- ATP + Deoxyguanosine → ADP + DGMP + H+ in the cytosol. Deoxyguanosine kinase (EC 2.7.1.113, 2.7.1.145, 2.7.1.74), no gene assigned.
Subsystem: Purine metabolism

- CTP + H+ + H2O → Ammonium + UTP in the cytosol. DCTP deaminase (EC 3.5.4.13), encoded by WP_011631744.1.
- DUMP + H+ + 5,10-Methylenetetrahydrofolate + NADPH → DTMP + NADP+ + 5,6,7,8-Tetrahydrofolate in the cytosol. Thymidylate synthase (FAD dependent) (EC 2.1.1.148), encoded by WP_011632509.1.
Subsystem: Pyrimidine metabolism

- Dihydroneopterin → Glycolaldehyde + 2 Amino 4 hydroxy 6 hydroxymethyl 7 8 dihydropteridine in the cytosol. Dihydroneopterin aldolase, no gene assigned.
- 4-Aminobenzoate + 2 Amino 4 hydroxy 6 hydroxymethyl 7 8 dihydropteridine → Dihydropteroate + H2O in the cytosol. Dihydropteroate synthase, encoded by WP_011631818.1.
Subsystem: Folate biosynthesis

- 5,6-dihydrouracil + H2O → H+ + N-Carbamoyl-beta-alanine in the cytosol. Dihydropyrimidinase (5,6-dihydrouracil) (EC 3.5.2.2), no gene assigned.
- 2 H+ + H2O + N-Carbamoyl-beta-alanine → Beta-Alanine + CO2 + Ammonium in the cytosol. B-ureidopropionase (EC 3.5.1.6), encoded by WP_011631018.1.
Subsystem: Pyrimidine catabolism

- GTP + 3 H2O → Formate + 2 H+ + Diphosphate + 2 5 Diamino 6 hydroxy 4 5 phosphoribosylamino pyrimidine in the cytosol. GTP cyclohydrolase II, encoded by WP_011631712.1.
- H+ + H2O + 2 5 Diamino 6 hydroxy 4 5 phosphoribosylamino pyrimidine → 5-Amino-6-(5'-phosphoribosylamino)uracil + Ammonium in the cytosol. Diaminohydroxyphosphoribosylaminopyrimidine deaminase, encoded by WP_043452778.1.
Subsystem: Riboflavin metabolism

- Formate + NAD+ → CO2 + NADH in the cytosol. Formate dehydrogenase (EC 1.2.1.2), encoded by (WP_011631520.1 and WP_011632635.1) or (WP_011631849.1 and WP_011632635.1).
Subsystem: Methane metabolism

- 2 Fe3+ [extracellular space] + Ubiquinol [cytosol] → 2 Fe2+ [extracellular space] + 2 H+ [extracellular space] + Ubiquinone [cytosol]. Quinon:iron(III) oxidoreductase, no gene assigned.
Subsystem: Energy Metabolism

- FMN + H+ + NADPH → NADP+ + Flavin mononucleotide reduced in the cytosol. FMN reductase  NADPH dependent, no gene assigned.
Subsystem: Membrane bioenergetics

- 5 L Glutamyl L alanine → L-Alanine + 5-Oxoproline in the cytosol. GGLUCT2, no gene assigned.
Subsystem: Membrane Metabolism

- Glycolate + O2 → Glyoxylate + Hydrogen peroxide in the cytosol. Glycolate oxidase (EC 1.1.3.15), encoded by WP_011631593.1 and WP_011631936.1 and WP_011631937.1.
- Glyoxylate + H2O + NAD+ → 2 H+ + NADH + Oxalate in the cytosol. Glyoxylate oxidase, encoded by adh [WP_025286504_1].
Subsystem: Glyoxylate and dicarboxylate metabolism

- D-Glyceraldehyde + H2O + NAD+ → (R)-Glycerate + 2 H+ + NADH in the cytosol. D-Glyceraldehyde dehydrogenase (EC 1.2.1.3), encoded by adh [WP_025286504_1].
Subsystem: Glycerolipid metabolism

- (R)-S-Lactoylglutathione ⇌ Reduced glutathione + Methylglyoxal in the cytosol. Glyoxalase I; Ni-dependent (EC 4.4.1.5), encoded by WP_043452769.1.
Subsystem: Calvin cycle/Pentose phosphate pathway

- 2 Reduced glutathione + Hydrogen peroxide → Oxidized glutathione + 2 H2O in the cytosol. Glutathione peridoxase (EC 1.11.1.9), encoded by WP_011631740.1.
- ATP + 2 H2O + 5-Oxoproline → ADP + L-Glutamate + H+ + Phosphate in the cytosol. 5-Oxoproline amidohydrolase (ATP-hydrolysing) (ir) (EC 3.5.2.9), no gene assigned.
Subsystem: Glutathione metabolism

- 3-hydroxycinnamic acid [extracellular space] + H+ [extracellular space] ⇌ 3-hydroxycinnamic acid [cytosol] + H+ [cytosol]. 3-hydroxycinnamic acid transport via proton symport, reversible, encoded by WP_011630987.1.
- 3-(3-hydroxy-phenyl)propionate [extracellular space] + H+ [extracellular space] ⇌ 3-(3-hydroxy-phenyl)propionate [cytosol] + H+ [cytosol]. 3-(3-hydroxyphenyl)propionate transport via proton symport, reversible, encoded by WP_011630987.1.
Subsystem: Putative Transporters

- CO2 + H2O ⇌ H+ + Bicarbonate in the cytosol. HCO3 equilibration reaction (EC 4.2.1.1), encoded by GbCGDNIH7_RS00280 [WP_011630764_1] or GbCGDNIH7_RS09660 [WP_011632602_1] (can also be spontaneous).
Subsystem: Butanoate metabolism

- Isocitrate + NAD+ ⇌ 2-Oxoglutarate + CO2 + NADH in the cytosol. Isocitrate dehydrogenase (NAD) (EC 1.1.1.41), encoded by WP_025318508.1.
Subsystem: Citrate cycle (TCA cycle)

- GTP + H+ + D-Mannose 1-phosphate → GDP-D-mannose + Diphosphate in the cytosol. Mannose 1 phosphate guanylyltransferase (EC 2.7.7.13), encoded by WP_011632708.1.
- NAD+ + D-Sorbitol → D-Fructose + H+ + NADH in the cytosol. D sorbitol dehydrogenase  D fructose producing (EC 1.1.1.15), encoded by WP_025319056.1.
Subsystem: Fructose and mannose metabolism

- D-Glucose 6-phosphate → 1D-myo-Inositol 1-phosphate in the cytosol. Myo Inositol 1 phosphate synthase (EC 5.5.1.4), encoded by WP_043452607.1.
Subsystem: Inositol phosphate metabolism

- CoA + NAD+ + Propanal ⇌ H+ + NADH + Propanoyl-CoA in the cytosol. Methylmalonate-semialdehyde dehydrogenase (propanol) (EC 1.2.1.87), no gene assigned.
Subsystem: 1 2 Propanediol Catabolism

- ATP + Deamino-NAD+ + L-Glutamine + H2O → AMP + L-Glutamate + H+ + NAD+ + Diphosphate in the cytosol. Nicotinate-mononucleotide adenylyltransferase (EC 6.3.5.1), encoded by WP_011630995.1.
- H2O + NMN → Phosphate + N Ribosylnicotinamide C11H15N2O5 in the cytosol. Nicotinamide ribonucleotide phosphohydrolase (EC 3.1.3.5), no gene assigned.
Subsystem: NAD Metabolism

- H+ + Ammonia ⇌ Ammonium in the cytosol. Ammomnium proton dissociation, spontaneous (no gene).
Subsystem: Other

- ATP + H2O → ADP + H+ + Phosphate in the cytosol. Nucleoside-triphosphatase (ATP) (EC 3.6.4.9), encoded by dnaK [WP_011630730_1] or WP_025319020.1.
- ATP + H2O → ADP + H+ + Phosphate in the cytosol. ATP maintenance requirement (EC 3.6.1.15, 3.6.1.3, 3.6.1.5), spontaneous (no gene).
Subsystem: Biomass and maintenance functions

- Nitrate + Reduced thioredoxin → H2O + Nitrite + Oxidized thioredoxin in the cytosol. NTRARz, encoded by GbCGDNIH7_RS03500 [WP_011631387_1].
Subsystem: Nitrite metabolism

- N2-Acetyl-L-ornithine + L-Glutamate ⇌ N-Acetyl-L-glutamate + Ornithine in the cytosol. Ornithine transacetylase (EC 2.3.1.35), encoded by WP_011631331.1 or WP_011631670.1.
Subsystem: Amino Acid Metabolism

- Phenylacetic acid [extracellular space] ⇌ Phenylacetic acid [periplasm]. Phenylacetic acid transport via outer membrane porin, encoded by WP_011630925.1.
Subsystem: Aromatic Acid Breakdown

- ATP + Phosphate + Pyruvate → AMP + H+ + Phosphoenolpyruvate + Diphosphate in the cytosol. Pyruvate,phosphate dikinase. (EC 2.7.9.1), encoded by WP_011632798.1.
Subsystem: Central Metabolism

- ATP + Diphosphate → ADP + Inorganic triphosphate in the cytosol. Polyphosphate kinase, encoded by WP_011632445.1 or WP_011632733.1.
- ATP + Phosphate → ADP + Diphosphate in the cytosol. Polyphosphate kinase, encoded by WP_011632445.1.
Subsystem: Respiration

- ATP + N2-Formyl-N1-(5-phospho-D-ribosyl)glycinamide + L-Glutamine + H2O → ADP + 2-(Formamido)-N1-(5-phospho-D-ribosyl)acetamidine + L-Glutamate + 2 H+ + Phosphate in the cytosol. Phosphoribosylformylglycinamidine synthase (EC 6.3.5.3), encoded by purS [WP_011632369_1] and WP_011632372.1 and purQ [WP_025318723_1].
- 2 H2O + O2 + Urate → Allantoin + CO2 + Hydrogen peroxide in the cytosol. Uricase (EC 1.7.3.3), encoded by WP_011631949.1 or WP_011631950.1.
Subsystem: Nucleotides and nucleic acids

- O2 + Pyridoxine → Hydrogen peroxide + Pyridoxal in the cytosol. Pyridoxine oxidase (EC 1.4.3.5), encoded by WP_011630934.1.
Subsystem: Vitamin B6 metabolism

- H2O + Raffinose → D-Fructose + Melibiose in the periplasm. Raffinose hydrolase (EC 3.2.1.26), no gene assigned.
Subsystem: Alternate Carbon source

- H+ [extracellular space] + D-Sorbitol [extracellular space] → H+ [cytosol] + D-Sorbitol [cytosol]. D sorbitol transport in via proton symport, no gene assigned.
Subsystem: Secondary transporters

- Pyruvate + L-Serine ⇌ L-Alanine + Hydroxypyruvate in the cytosol. Serine-pyruvate aminotransferase (EC 2.6.1.51), encoded by GbCGDNIH7_RS00240 [WP_011630756_1].
Subsystem: Alanine, aspartate and glutamate metabolism

- 8 H+ + Sulfite + 6 Reduced ferredoxin → 3 H2O + Hydrogen sulfide + 6 Oxidized ferredoxin in the cytosol. Ferredoxin-sulfite reductase (EC 1.8.7.1), encoded by GbCGDNIH7_RS04685 [WP_011631616_1].
Subsystem: Sulfur Cysteine and methionine metabolism

- DTDP-L-rhamnose + NADP+ ⇌ DTDP-4-dehydro-6-deoxy-L-mannose + H+ + NADPH in the cytosol. DTDP-4-dehydrorhamnose reductase (EC 1.1.1.133), encoded by WP_038510944.1.
Subsystem: Lipopolysaccharide biosynthesis

- Hydrogen peroxide + Reduced thioredoxin → 2 H2O + Oxidized thioredoxin in the cytosol. Hydrogen peroxide reductase (thioredoxin) (EC 1.11.1.16), encoded by (WP_011630959.1 and WP_043453055.1) or (WP_025318524.1 and WP_043453055.1).
Subsystem: Cofactor and Prosthetic Group Metabolism

- H2O + Thiamin → 4-Amino-5-hydroxymethyl-2-methylpyrimidine + 4-Methyl-5-(2-hydroxyethyl)-thiazole + H+ in the cytosol. Thiaminase (EC 3.5.99.2), no gene assigned.
Subsystem: Thiamine metabolism

- 2-Oxoglutarate + L-Tryptophan ⇌ L-Glutamate + Indolepyruvate in the cytosol. Tryptophan transaminase (EC 2.6.1.27), encoded by WP_011630832.1.
Subsystem: Tryptophan metabolism

- 2 H+ + H2O + Urea → CO2 + 2 Ammonium in the cytosol. Urease (EC 3.5.1.5), encoded by (WP_011632862.1 and WP_011632863.1 and WP_043453157.1) or (WP_011632862.1 and WP_011632863.1 and WP_011632865.1 and WP_011632866.1 and WP_011632867.1 and WP_043453157.1 and WP_050748476.1).
Subsystem: UREA CYCLE